MapMan bin: Coenzyme metabolism > iron-sulfur cluster assembly machinery > cytosolic CIA system > assembly phase > redox-dependent regulator (BolA2)
Species: Spirodela polyrhiza
Database: MapMan bin assignment (MapMan store resource 545)
Identifier: 7.11.3.1.4
Parent bin: Coenzyme metabolism > iron-sulfur cluster assembly machinery > cytosolic CIA system > assembly phase

Genes assigned to this bin (1):
- spipo4g0110500
